Fatty acid beta-oxidation in Exobacillus caeni

Class: Lipid metabolism. Proteins placed by automatic annotation (unreviewed entries).

Member: 3-hydroxyacyl-CoA dehydrogenase (EC 1.1.1.35). Genes: FCL54_00210 (A0A5R9FAU4)
  a (3S)-3-hydroxyacyl-CoA + NAD(+) = a 3-oxoacyl-CoA + NADH + H(+) [RHEA:22432]
